One subsystem of Gut microbiome atlas model msp_0662, a genome-scale metabolic model of bacterium OL-1 (metagenomic species pangenome msp_0662): 20 reactions.
The model file names no subsystems; reactions are grouped by the subsystem or pathway that their identifiers have in BiGG, VMH, KEGG or MetaCyc, so a group may be only a fragment of its pathway.

reaction | equation | compartment | EC | gene rule | PMID
Succinyl-CoA:glycine C-succinyl-transferase(decarboxylating) | CoA + L-2-Amino-acetoacetate → Acetyl-CoA + Glycine | cytosol | 2.3.1.29, 2.3.1.37 | - | -
L-Threonine acetaldehyde-lyase | Glycine + Acetaldehyde → L-Threonine | cytosol | 4.1.2.5 | - | -
L-threonine ammonia-lyase | L-Threonine → NH3 + 2-Oxobutyrate | cytosol | 4.3.1.19 | - | -
L-Cystathionine Lysteine-lyase (deaminating) | H2O + Cystathionine ⇌ NH3 + L-Cysteine + 2-Oxobutyrate | cytosol | 4.4.1.1 | - | -
5,10-Methylenetetrahydrofolate:glycine hydroxymethyltransferase | H2O + Glycine + 5-10-Methylenetetrahydrofolate ⇌ L-Serine + Tetrahydrofolate | cytosol | 2.1.2.1 | - | -
L-serine ammonia-lyase | L-Serine → NH3 + Pyruvate | cytosol | 4.2.1.13, 4.3.1.15, 4.3.1.17, 4.3.1.19 | - | -
L-Serine hydro-lyase (adding indoleglycerol-phosphate) | L-Serine + Indoleglycerol phosphate → H2O + L-Tryptophan + Glyceraldehyde3-phosphate | cytosol | 4.2.1.20 | - | -
S-aminomethyldihydrolipoylprotein:(6S)-tetrahydrofolate | Tetrahydrofolate + S-Aminomethyldihydrolipoylprotein ⇌ NH3 + 5-10-Methylenetetrahydrofolate + Dihydrolipolprotein | cytosol | 2.1.2.10 | - | -
glycine:lipoylprotein oxidoreductase (decarboxylating and | Glycine + H+ + Lipoylprotein → CO2 + S-Aminomethyldihydrolipoylprotein | cytosol | 1.4.4.2 | - | -
ATP:L-aspartate 4-phosphotransferase | ATP + L-Aspartate + H+ ⇌ ADP + 4-Phospho-L-aspartate | cytosol | 2.7.2.4 | - | -
L-Aspartate-4-semialdehyde:NADP+ oxidoreductase (phosphorylating) | NADP + Phosphate + L-Aspartate4-semialdehyde ⇌ NADPH + 4-Phospho-L-aspartate | cytosol | 1.2.1.11 | - | -
Sarcosine:oxygen oxidoreductase (demethylating) | H2O + O2 + Sarcosine → H2O2 + Glycine + Formaldehyde | cytosol | 1.5.3.1 | - | -
D-Glycerate:NADP+ 2-oxidoreductase | NADH + H+ + Hydroxypyruvate → NAD + Glycerate | cytosol | 1.1.1.26, 1.1.1.29, 1.1.1.81 | - | -
D-Glycerate:NADP+ 2-oxidoreductase | NADPH + H+ + Hydroxypyruvate → NADP + Glycerate | cytosol | 1.1.1.79, 1.1.1.81 | - | -
ATP:L-homoserine O-phosphotransferase | ATP + L-Homoserine → ADP + O-Phospho-L-homoserine | cytosol | 2.7.1.39 | - | -
O-Phospho-L-homoserine phospho-lyase (adding water) | H2O + O-Phospho-L-homoserine → Phosphate + H+ + L-Threonine | cytosol | 4.2.3.1, 4.2.99.2 | - | -
L-Allothreonine acetaldehyde-lyase | L-Allothreonine → Glycine + Acetaldehyde | cytosol | 4.1.2.5 | - | -
3-Phospho-D-glycerate:NAD+ 2-oxidoreductase | NADH + H+ + 3-Phosphonooxypyruvate → NAD + 3-Phosphoglycerate | cytosol | 1.1.1.95 | - | -
3-Phosphoserine:2-oxoglutarate aminotransferase | 2-Oxoglutarate + phosphoserine ⇌ L-Glutamate + 3-Phosphonooxypyruvate | cytosol | 2.6.1.52 | - | -
L-2,4-diaminobutyrate:2-oxoglutarate 4-aminotransferase | L-Glutamate + L-Aspartate4-semialdehyde ⇌ 2-Oxoglutarate + L-2,4-Diaminobutyrate | cytosol | 2.6.1.76 | - | -

Subsystem: Glycine, serine and threonine metabolism